CTP biosynthesis via de novo pathway in Rasamsonia emersonii CBS 393.64

Class: Pyrimidine metabolism. Proteins placed by automatic annotation (unreviewed entries).

Sub-pathway: CTP from UDP
Step 2 of 2: CTP synthase (glutamine hydrolyzing) (EC 6.3.4.2). Genes: T310_1692 (A0A0F4Z179), T310_1230 (A0A0F4Z351)
  UTP + L-glutamine + ATP + H2O = CTP + L-glutamate + ADP + phosphate + 2 H(+) [RHEA:26426]
